Glutathione metabolism in Stratiformator vulcanicus

Class: Sulfur metabolism. Proteins placed by automatic annotation (unreviewed entries).

Member: glutathione gamma-glutamate hydrolase (EC 3.4.19.13); gamma-glutamyltransferase (EC 2.3.2.2). Genes: ggt (Pan189_04360, A0A517QWS2)
  an S-substituted glutathione + H2O = an S-substituted L-cysteinylglycine + L-glutamate [RHEA:59468]
  an N-terminal (5-L-glutamyl)-[peptide] + an alpha-amino acid = 5-L-glutamyl amino acid + an N-terminal L-alpha-aminoacyl-[peptide] [RHEA:23904]
  glutathione + H2O = L-cysteinylglycine + L-glutamate [RHEA:28807]
